Pathway: Other glycan degradation - Saccharophagus degradans
KEGG pathway sde00511
Organism: Saccharophagus degradans (Prokaryotes > Bacteria > other Gammaproteobacteria > Saccharophagus)
Derived from the reference map by orthology, which does not show that the pathway is active here.
Class: Metabolism > Glycan biosynthesis and metabolism

Genes
- gal2C (Sde_2935): putative b-galactosidase [K01190; EC 3.2.1.23]
- gal2A (Sde_3882): beta-galactosidase. Glycosyl Hydrolase family 2 [K01190; EC 3.2.1.23]
- gly2E (Sde_0684): putative retaining b-glycosidase [K01190; EC 3.2.1.23]
- gly2C (Sde_1285): putative retaining b-glycosidase [K01190; EC 3.2.1.23]
- gal2B (Sde_1177): putative b-galactosidase [K01190; EC 3.2.1.23]
- hex18A (Sde_3037): beta-N-acetylhexosaminidase / beta-hexosaminidase. Glycosyl Hydrolase family 20 [K12373; EC 3.2.1.52]
- hex18B (Sde_3271): beta-N-acetylhexosaminidase / beta-hexosaminidase. Glycosyl Hydrolase family 20 [K12373; EC 3.2.1.52]
- gly2G (Sde_0169): putative retaining b-glycosidase [K01192; EC 3.2.1.25]
- gly95A (Sde_2503): a-L-fucosidase-like protein [K15923; EC 3.2.1.51]
- gly30B (Sde_2994): putative retaining b-glycosidase [K01201; EC 3.2.1.45]
- gly30A (Sde_2992): putative retaining b-glycosidase [K01201; EC 3.2.1.45]
